Organism: Citrullus lanatus

Inferred computationally, by protein orthology, from the curated rice pathway; names of forms and residue numbers follow that pathway's proteins.

Steps (the source gives no order; links and order are inferred where one step's product is used by another):

Step 1: expression of MYB15 homolog
Outputs: Homologues of MYB15 homolog
Compartment: nucleoplasm
Where:
  Homologues of MYB15 homolog = any of Cla021520, Cla007715, Cla000767
Leads to: step 2

Step 2: expression of CBF1 homolog
Outputs: CBF1 homolog
Compartment: nucleoplasm
Inhibitors (-): Homologues of MYB15 homolog
Where:
  CBF1 homolog = any of Homologues of CBF1 homolog, Homologues of DREB1G
  Homologues of CBF1 homolog = any of CBF1 homolog (Cla022212), CBF1 homolog (Cla014832), CBF1 homolog (Cla004120), CBF1 homolog (Cla023112), CBF1 homolog (Cla016785), CBF1 homolog (Cla012656), CBF1 homolog (Cla005985)
  Homologues of DREB1G = any of DREB1G (Cla018372), DREB1G (Cla011487), DREB1G (Cla002330), DREB1G (Cla004419), DREB1G (Cla006212), DREB1G (Cla017719), DREB1G (Cla011488)
Leads to: step 4

Step 3: expression of LOS2 homolog
Outputs: Homologues of LOS2 homolog
Compartment: nucleoplasm
Where:
  Homologues of LOS2 homolog = any of LOS2 homolog (Cla018367), LOS2 homolog (Cla019014)
Leads to: step 4

Step 4: expression of ZAT10 homolog
Outputs: Homologues of ZAT10 homolog
Compartment: nucleoplasm
Inhibitors (-): CBF1 homolog | Homologues of LOS2 homolog
Where:
  Homologues of ZAT10 homolog = any of Cla016088, Cla020608, Cla022620

Step 5: expression of HVA1 homolog
Outputs: HVA1 homolog (Cla015386)
Compartment: vacuolar lumen

Step 6: expression of FR6
Outputs: Cla019493
Compartment: nucleoplasm

Members (24): Cla000767, Cla002330, Cla004120, Cla004419, Cla005985, Cla006212, Cla007715, Cla011487, Cla011488, Cla012656, Cla014832, Cla015386, Cla016088, Cla016785, Cla017719, Cla018367, Cla018372, Cla019014, Cla019493, Cla020608, Cla021520, Cla022212, Cla022620, Cla023112

Pathway: Response to cold temperature
Plant Reactome R-CLA-8879007; GO: response to cold (GO:0009409)

Part of: Responses to stimuli: abiotic stimuli and stresses